L-homocysteine biosynthesis in Cyphomyrmex costatus

Class: Amino-acid biosynthesis. Proteins placed by automatic annotation (unreviewed entries).

Sub-pathway: L-homocysteine from S-adenosyl-L-homocysteine
Step 1 of 1: adenosylhomocysteinase (EC 3.13.2.1). Genes: ALC62_15228 (A0A151I7L8), ALC62_02895 (A0A195CZQ0)
  S-adenosyl-L-homocysteine + H2O = L-homocysteine + adenosine [RHEA:21708]
